Oxalobacteraceae bacterium OTU3CINTB1

Carbohydrate-active enzymes of this genome, by CAZy family (locus or protein name [GenBank protein]).
Taxonomy ID: 2955020
Lineage: cellular organisms; Bacteria; Pseudomonadati; Pseudomonadota; Betaproteobacteria; Burkholderiales; Oxalobacteraceae; unclassified Oxalobacteraceae
Glycoside Hydrolases (GH) in 130 proteins; GlycosylTransferases (GT) in 55 proteins; Polysaccharide Lyases (PL) in 13 proteins; Carbohydrate Esterases (CE) in 13 proteins; Carbohydrate-Binding Modules (CBM) in 26 proteins

GH1
  NHH73_09785 [USX28544.1]
  NHH73_29020 [USX26547.1]
  NHH73_05080 [USX27680.1]
  NHH73_10210 [USX28626.1]
  NHH73_18385 [USX24579.1]
GH2
  NHH73_24715 [USX25744.1]
  NHH73_05640 [USX27772.1]
  NHH73_19915 [USX24869.1]
  NHH73_10720 [USX28719.1]
  NHH73_21590 [USX25180.1]
  NHH73_12175 (fragment) [USX28978.1]
  NHH73_22530 [USX25353.1]
  NHH73_07420 [USX28103.1]
  NHH73_20055 [USX24897.1]
  NHH73_15780 [USX24090.1]
  NHH73_18965 [USX24690.1]
GH2+CBM32
  NHH73_20495 [USX24973.1]
GH3
  NHH73_14940 (BglX) [USX29507.1]
  NHH73_24295 (NagZ) [USX25663.1]
  NHH73_09790 [USX28545.1]
  NHH73_10705 [USX28716.1]
  NHH73_14380 [USX29399.1]
  NHH73_15605 [USX24055.1]
GH5
  NHH73_10710 [USX28717.1]
  NHH73_16320 [USX24195.1]
GH5+CBM15
  NHH73_16425 [USX24215.1]
GH6
  NHH73_14935 [USX29506.1]
GH9
  NHH73_15075 [USX29534.1]
GH10
  NHH73_14290 (fragment) [USX29381.1]
GH13
  NHH73_07245 [USX28068.1]
  NHH73_07200 [USX28060.1]
  NHH73_29405 [USX26619.1]
GH13+CBM20
  NHH73_18145 [USX24534.1]
GH15
  NHH73_00420 [USX26796.1]
  NHH73_18235 [USX24552.1]
GH16+CBM56
  NHH73_18690 [USX24637.1]
GH18
  NHH73_24315 [USX25667.1]
  NHH73_06960 [USX29576.1]
GH20
  NHH73_10750 [USX28725.1]
GH23
  NHH73_22135 [USX25281.1]
  NHH73_27690 [USX29727.1]
  NHH73_03235 [USX27329.1]
GH23+CBM50
  NHH73_20765 [USX25025.1]
GH27
  NHH73_10715 [USX28718.1]
  NHH73_14490 (fragment) [USX29421.1]
  NHH73_14715 [USX29465.1]
GH27+CBM51
  NHH73_14500 [USX29423.1]
  NHH73_22465 [USX25341.1]
  NHH73_22900 [USX25414.1]
GH28
  NHH73_05590 [USX27762.1]
  NHH73_26695 [USX26110.1]
  NHH73_05570 [USX27758.1]
  NHH73_05565 [USX27757.1]
  NHH73_16680 [USX24263.1]
GH29
  NHH73_12000 [USX28945.1]
GH31
  NHH73_07185 [USX28057.1]
  NHH73_06140 [USX27865.1]
  NHH73_24725 [USX25746.1]
  NHH73_14925 [USX29504.1]
GH32
  NHH73_18920 [USX24681.1]
GH33
  NHH73_15270 [USX23989.1]
GH35
  NHH73_24730 [USX25747.1]
  NHH73_15610 [USX24056.1]
GH35+CBM32
  NHH73_06120 [USX27861.1]
GH36
  NHH73_14960 [USX29511.1]
  NHH73_22435 [USX25335.1]
GH37
  NHH73_21260 (TreA) [USX25121.1]
GH39
  NHH73_22740 [USX25387.1]
  NHH73_04095 [USX27493.1]
GH42
  NHH73_11985 [USX28942.1]
GH43
  NHH73_12825 [USX29106.1]
  NHH73_12785 [USX29098.1]
  NHH73_12855 [USX29110.1]
  NHH73_14700 [USX29462.1]
  NHH73_24630 [USX25727.1]
  NHH73_16730 [USX24272.1]
  NHH73_18150 [USX24535.1]
  NHH73_16640 [USX24255.1]
  NHH73_17825 [USX24476.1]
GH43+CBM6
  NHH73_17810 [USX24473.1]
GH43+CBM6+GH43+CBM91
  NHH73_16440 [USX24218.1]
GH43+CBM61
  NHH73_25730 [USX25929.1]
GH43+CBM91
  NHH73_05575 [USX27759.1]
  NHH73_24400 [USX25684.1]
  NHH73_24785 [USX25756.1]
  NHH73_04090 [USX27492.1]
  NHH73_16410 [USX24212.1]
GH43+GH35
  NHH73_16220 [USX24175.1]
GH51
  NHH73_12820 [USX29105.1]
  NHH73_11885 [USX28923.1]
  NHH73_16430 [USX24216.1]
GH53
  NHH73_07290 [USX28077.1]
  NHH73_20030 [USX24892.1]
GH55
  NHH73_12300 [USX29003.1]
GH67
  NHH73_15575 [USX24049.1]
GH73
  NHH73_08155 (FlgJ) [USX28241.1]
  NHH73_13565 [USX29246.1]
GH74
  NHH73_24775 [USX25754.1]
GH74+CBM2
  NHH73_16625 [USX24252.1]
GH92
  NHH73_07210 [USX28062.1]
  NHH73_15810 [USX24096.1]
GH94
  NHH73_14385 [USX29400.1]
GH95
  NHH73_24720 [USX25745.1]
  NHH73_28900 [USX26526.1]
GH97
  NHH73_12815 [USX29104.1]
  NHH73_17250 [USX24368.1]
GH102
  NHH73_05330 [USX27726.1]
GH103
  NHH73_23845 (MltB) [USX25582.1]
GH105
  NHH73_28935 [USX26532.1]
  NHH73_06130 [USX27863.1]
  NHH73_16645 [USX24256.1]
  NHH73_16675 [USX24262.1]
GH106
  NHH73_16685 [USX24264.1]
GH115
  NHH73_15580 [USX24050.1]
  NHH73_16215 [USX24174.1]
GH144
  NHH73_10425 [USX29605.1]
  NHH73_10185 [USX28621.1]
GH146
  NHH73_12830 [USX29620.1]
  NHH73_19840 [USX24855.1]
GH154
  NHH73_06125 [USX27862.1]
GHnc
  NHH73_19370 [USX24767.1]
  NHH73_18925 [USX24682.1]
  NHH73_16890 (MltG) [USX24304.1]
GHnc+GH94
  NHH73_10215 [USX28627.1]
GT1
  NHH73_22085 [USX25272.1]
  NHH73_21595 [USX25181.1]
  NHH73_22565 [USX25359.1]
  NHH73_29035 [USX26550.1]
GT2
  NHH73_22305 (fragment) [USX25311.1]
  NHH73_23480 [USX25515.1]
  NHH73_00240 [USX26761.1]
  NHH73_00435 [USX26799.1]
  NHH73_06520 [USX27934.1]
  NHH73_06495 [USX27929.1]
  NHH73_09575 [USX28506.1]
  NHH73_23435 [USX25506.1]
  NHH73_05180 [USX27697.1]
  NHH73_17715 [USX24457.1]
GT4
  NHH73_20855 [USX25042.1]
  NHH73_01275 [USX26959.1]
  NHH73_19895 [USX24865.1]
  NHH73_28300 [USX26413.1]
  NHH73_12915 [USX29121.1]
  NHH73_28295 [USX26412.1]
  NHH73_12920 [USX29122.1]
  NHH73_23465 [USX25512.1]
  NHH73_19740 [USX24837.1]
  NHH73_19920 (fragment) [USX24870.1]
GT4+GT4+GT4
  NHH73_06530 [USX27936.1]
GT9
  NHH73_12890 [USX29117.1]
  NHH73_06660 (WaaF) [USX29575.1]
  NHH73_05960 (WaaC) [USX27830.1]
  NHH73_12885 [USX29116.1]
GT14
  NHH73_23485 [USX25516.1]
GT19
  NHH73_14270 (LpxB) [USX29628.1]
GT20
  NHH73_00410 [USX26794.1]
GT26
  NHH73_23440 [USX25507.1]
GT28
  NHH73_26455 (MurG) [USX26066.1]
GT30
  NHH73_05965 (WaaA) [USX27831.1]
GT41+GT2
  NHH73_00235 [USX26760.1]
  NHH73_00260 [USX26765.1]
GT51
  NHH73_12095 [USX29617.1]
  NHH73_10070 (PbpC) [USX28600.1]
  NHH73_05805 (MtgA) [USX27801.1]
  NHH73_04115 [USX29552.1]
  NHH73_18265 [USX24558.1]
GT83
  NHH73_17720 [USX29649.1]
GT84+GH189+GH94
  NHH73_03505 [USX27377.1]
GT104
  NHH73_11540 (EarP) [USX28865.1]
GT119
  NHH73_27480 (RodA) [USX26260.1]
  NHH73_26460 (FtsW) [USX26067.1]
  NHH73_27470 (RodA) [USX26258.1]
GT121+GT9
  NHH73_06655 [USX27957.1]
GTnc
  NHH73_12895 [USX29118.1]
  NHH73_00300 [USX26772.1]
  NHH73_16940 [USX24314.1]
PL1
  NHH73_15710 [USX24076.1]
  NHH73_16520 [USX24232.1]
  NHH73_15705 [USX24075.1]
PL1+CE8
  NHH73_12625 [USX29066.1]
PL9
  NHH73_19885 [USX24863.1]
  NHH73_15000 [USX29519.1]
PL10
  NHH73_21780 (PelA) [USX25215.1]
PL11
  NHH73_18985 [USX24694.1]
PL18
  NHH73_20695 [USX25011.1]
PL26
  NHH73_15755 [USX24085.1]
PL34
  NHH73_20715 [USX25015.1]
PL42
  NHH73_28245 [USX26403.1]
PLnc
  NHH73_19760 [USX24839.1]
CE2
  NHH73_10730 [USX28721.1]
  NHH73_20065 [USX24899.1]
CE4
  NHH73_12740 [USX29089.1]
  NHH73_26225 (PuuE) [USX29714.1]
CE8
  NHH73_05585 [USX27761.1]
  NHH73_26690 [USX26109.1]
CE9
  NHH73_24285 (NagA) [USX25662.1]
CE11
  NHH73_26355 (LpxC) [USX26046.1]
CE12
  NHH73_26685 [USX26108.1]
  NHH73_16635 [USX24254.1]
CE12+CE12
  NHH73_16650 [USX24257.1]
CE20
  NHH73_28905 [USX26527.1]
CBM10+GH26
  NHH73_29110 [USX26564.1]
CBM22
  NHH73_27845 [USX26329.1]
CBM32+CBM32
  NHH73_16225 [USX24176.1]
CBM35
  NHH73_22470 [USX25342.1]
CBM48+GH13
  NHH73_07220 (PulA) [USX28064.1]
CBM50
  NHH73_27340 [USX26234.1]
  NHH73_10050 [USX28596.1]